# Lysosome - Umezawaea sp. Da 62-37
KEGG pathway ume04142
Organism: Umezawaea sp. Da 62-37 (Prokaryotes > Bacteria > Actinomycetota > Umezawaea)
Derived from the reference map by orthology, which does not show that the pathway is active here.
Class: Cellular Processes > Transport and catabolism

Genes:
RM788_19625: TMEM175 family protein [K24915]
RM788_30435: ricin-type beta-trefoil lectin domain protein [K01201; EC 3.2.1.45]
RM788_48350: discoidin domain-containing protein [K01201; EC 3.2.1.45]
RM788_13615: beta-N-acetylhexosaminidase [K12373; EC 3.2.1.52]
RM788_19695: family 20 glycosylhydrolase [K12373; EC 3.2.1.52]
RM788_27635: family 20 glycosylhydrolase [K12373; EC 3.2.1.52]
RM788_32230: beta-N-acetylhexosaminidase [K12373; EC 3.2.1.52]
RM788_07665: glycoside hydrolase family 2 protein [K01192; EC 3.2.1.25]
